Nucleotide excision repair - Psychromicrobium lacuslunae
KEGG pathway ari03420
Organism: Psychromicrobium lacuslunae (Prokaryotes > Bacteria > Actinomycetota > Psychromicrobium)
The steps and any description are KEGG's general ones. This genome's genes are matched to them by orthology.
Class: Genetic Information Processing > Replication and repair

Nucleotide excision repair (NER) is a mechanism to recognize and repair bulky DNA damage caused by compounds, environmental carcinogens, and exposure to UV-light. In humans hereditary defects in the NER pathway are linked to at least three diseases: xeroderma pigmentosum (XP), Cockayne syndrome (CS), and trichothiodystrophy (TTD). The repair of damaged DNA involves at least 30 polypeptides within two different sub-pathways of NER known as transcription-coupled repair (TCR-NER) and global genome repair (GGR-NER). TCR refers to the expedited repair of lesions located in the actively transcribed strand of genes by RNA polymerase II (RNAP II). In GGR-NER the first step of damage recognition involves XPC-hHR23B complex together with XPE complex (in prokaryotes, uvrAB complex). The following steps of GGR-NER and TCR-NER are similar.

Genes
* UM93_00790: transcription-repair coupling factor [K03723; EC 5.6.2.4]
* UM93_03800: excinuclease ABC subunit A [K03701]
* UM93_03730: excinuclease ABC subunit B [K03702]
* UM93_03815: excinuclease ABC subunit C [K03703]
* UM93_16470: ATP-dependent DNA helicase PcrA [K03657; EC 5.6.2.4]
* UM93_08330: ATP-dependent DNA helicase [K03657; EC 5.6.2.4]
* UM93_08345: DNA helicase UvrD [K03657; EC 5.6.2.4]
* UM93_03680: DNA polymerase I [K02335; EC 2.7.7.7]
* UM93_16305: helicase [K10843; EC 5.6.2.4]
